ecModel_batch_improved (Yeast-Species-GEMs, ec_Tetrapisispora_phaffii_GEM): genome-scale metabolic model of Tetrapisispora phaffii
The Consensus Genome-Scale Metabolic Model of Yeast

The model has 6830 reactions, 3326 metabolites and 964 genes. Metabolites by compartment: cytoplasm 1232, mitochondrion 349, endoplasmic reticulum membrane 291, extracellular 261, lipid particle 218, cell envelope 185, mitochondrial membrane 153, endoplasmic reticulum 140, peroxisome 127, nucleus 87, Golgi membrane 87, vacuolar membrane 78, Golgi 61, vacuole 57.

Subsystems (reactions, genes):
- Reactions with no subsystem: 3457, 612
- Glycerophospholipid metabolism: 1123, 44
- Biosynthesis of secondary metabolites: 1084, 269
- Glycerolipid metabolism: 648, 28
- Exchange and demand reactions: 495, 0
- Biosynthesis of antibiotics: 482, 194
- Steroid biosynthesis: 302, 27
- Biosynthesis of amino acids: 274, 105
- Phosphatidylinositol signaling system: 240, 22
- Carbon metabolism: 221, 92
- Inositol phosphate metabolism: 211, 22
- 2-Oxocarboxylic acid metabolism: 143, 34
- Fatty acid metabolism: 137, 21
- Fatty acid degradation: 132, 14
- Peroxisome: 125, 22
- Gluconeogenesis: 124, 45
- Glycolysis: 124, 45
- Purine metabolism: 104, 45
- Cysteine and methionine metabolism: 96, 34
- Terpenoid backbone biosynthesis: 86, 15
- Valine, leucine and isoleucine degradation: 85, 16
- Biosynthesis of unsaturated fatty acids: 83, 9
- Sphingolipid metabolism: 82, 15
- Pyrimidine metabolism: 80, 28
- Glyoxylate and dicarboxylate metabolism: 72, 29
- Citrate cycle (TCA cycle): 67, 31
- Glycine, serine and threonine metabolism: 65, 33
- Pyruvate metabolism: 64, 41
- Valine, leucine and isoleucine biosynthesis: 62, 11
- Pantothenate and CoA biosynthesis: 61, 22
- Fatty acid biosynthesis: 60, 12
- Tyrosine metabolism: 57, 13
- Amino sugar and nucleotide sugar metabolism: 49, 25
- Phenylalanine, tyrosine and tryptophan biosynthesis: 46, 19
- One carbon pool by folate: 46, 18
- Glutathione metabolism: 45, 21
- Fatty acid elongation: 45, 6
- Pentose phosphate pathway: 43, 20
- MAPK signaling pathway - yeast: 43, 18
- Starch and sucrose metabolism: 42, 29
- Alanine, aspartate and glutamate metabolism: 41, 23
- Aminoacyl-tRNA biosynthesis: 40, 38
- Arginine and proline metabolism: 38, 15
- Tryptophan metabolism: 36, 19
- Arginine biosynthesis: 36, 17
- Autophagy - yeast: 36, 14
- Nicotinate and nicotinamide metabolism: 35, 19
- Fructose and mannose metabolism: 34, 18
- Propanoate metabolism: 33, 25
- Galactose metabolism: 33, 14
- Phenylalanine metabolism: 29, 12
- Lysine biosynthesis: 27, 15
- Endocytosis: 24, 2
- Oxidative phosphorylation: 21, 64
- Sulfur metabolism: 18, 36
- Histidine metabolism: 18, 10
- Phosphonate and phosphinate metabolism: 18, 4
- Phagosome: 18, 17
- Lysine degradation: 16, 7
- Mitophagy - yeast: 16, 1
- AGE-RAGE signaling pathway in diabetic complications: 16, 1
- Butanoate metabolism: 15, 6
- Selenocompound metabolism: 15, 10
- Porphyrin and chlorophyll metabolism: 14, 13
- Glycosylphosphatidylinositol (GPI)-anchor biosynthesis: 14, 10
- Folate biosynthesis: 13, 8
- Ubiquinone and other terpenoid-quinone biosynthesis: 13, 11
- beta-Alanine metabolism: 13, 11
- Pentose and glucuronate interconversions: 13, 13
- Longevity regulating pathway - multiple species: 12, 10
- Thiamine metabolism: 10, 6
- ABC transporters: 10, 2
- Vitamin B6 metabolism: 9, 4
- Biotin metabolism: 8, 6
- RNA degradation: 8, 3
- Autophagy - other: 8, 2
- Riboflavin metabolism: 7, 8
- C5-Branched dibasic acid metabolism: 7, 3
- Synthesis and degradation of ketone bodies: 6, 2
- Meiosis - yeast: 5, 5
- Nitrogen metabolism: 4, 4
- Monobactam biosynthesis: 3, 3
- N-Glycan biosynthesis: 3, 3
- Sesquiterpenoid and triterpenoid biosynthesis: 3, 2
- Atrazine degradation: 2, 1
- Various types of N-glycan biosynthesis: 2, 11
- Other types of O-glycan biosynthesis: 2, 16
- Taurine and hypotaurine metabolism: 2, 2
- Carbapenem biosynthesis: 2, 2
- Mannose type O-glycan biosynthesis: 1, 6
- Sulfur relay system: 1, 2

Biomass reaction biomass pseudoreaction: 55.3 ATP + 55.3 H2O + lipid + protein + carbohydrate + RNA + DNA + cofactor + ion => 55.3 ADP + biomass + 55.3 H+ + 55.3 phosphate